Predicted complex IFIT1-IFIT2-IFIT3-IFNA14 and others
Organism: Homo sapiens
Complex Portal accession: CPX-11813

Components:
- IFIT3 (Interferon-induced protein with tetratricopeptide repeats 3, UniProt O14879)
- IFNA14 (Interferon alpha-14, UniProt P01570)
- IFIT2 (Interferon-induced protein with tetratricopeptide repeats 2, UniProt P09913)
- IFIT1 (Antiviral innate immune response effector IFIT1, UniProt P09914)
- PHACTR4 (Phosphatase and actin regulator 4, UniProt Q8IZ21)

hu.MAP: huMAP3_09614.1
Evidence: machine learning method evidence used in automatic assertion (ECO:0008004)